A KEGG organism pathway
Organism: Shewanella polaris (Prokaryotes > Bacteria > other Gammaproteobacteria > Shewanella)
The steps and any description are KEGG's general ones. This genome's genes are matched to them by orthology.

## Reaction sequence 1
Step 1: L-Glutamate => gamma-L-Glutamyl-L-cysteine. ATP + L-Glutamate + L-Cysteine <=> ADP + Orthophosphate + gamma-L-Glutamyl-L-cysteine (R00894, EC 6.3.2.2). Catalysed by glutamate---cysteine ligase: FH971_14690.
Step 2: gamma-L-Glutamyl-L-cysteine => Glutathione. ATP + gamma-L-Glutamyl-L-cysteine + Glycine <=> ADP + Orthophosphate + Glutathione (R00497, EC 6.3.2.3). Catalysed by glutathione synthase: gshB (FH971_02600).

## Further reactions
* NADPH + Glutathione disulfide => NADP+ + Glutathione. 2 Glutathione + NADP+ <=> Glutathione disulfide + NADPH + H+ (R00115, EC 1.8.1.7). Catalysed by glutathione reductase (NADPH): gorA (FH971_20170).
* Glutathione => Glutathione disulfide. Hydrogen peroxide + 2 Glutathione <=> Glutathione disulfide + 2 H2O (R00274, EC 1.11.1.9). Catalysed by glutathione peroxidase: FH971_05525, FH971_06010.
* Glutathione => Cys-Gly + L-Glutamate. Glutathione + H2O <=> Cys-Gly + L-Glutamate (R00494, EC 3.4.19.13). Catalysed by gamma-glutamyltranspeptidase / glutathione hydrolase: ggt (FH971_11635).
* Cys-Gly => Glycine + L-Cysteine. Cys-Gly + H2O <=> L-Cysteine + Glycine (R00899, EC 3.4.11.1, 3.4.11.2, 3.4.11.23, 3.4.13.-). Catalysed by leucyl aminopeptidase: FH971_15230, pepA (FH971_15420); aminopeptidase N: pepN (FH971_11170), pepN (FH971_16860); dipeptidase D: FH971_15235; PepB aminopeptidase: pepB (FH971_17000).
* Glutathione + L-Amino acid => (5-L-Glutamyl)-L-amino acid + Cys-Gly. Glutathione + L-Amino acid <=> Cys-Gly + (5-L-Glutamyl)-L-amino acid (R01262, EC 2.3.2.2). Catalysed by gamma-glutamyltranspeptidase / glutathione hydrolase: ggt.
* RX + Glutathione => R-S-Glutathione. RX + Glutathione <=> Halide + R-S-Glutathione (R03522, EC 2.5.1.18). Catalysed by glutathione S-transferase: FH971_05980, FH971_08200, FH971_10050, FH971_11930, FH971_15815, FH971_15950.
* R-S-Glutathione => R-S-Cysteinylglycine + L-Glutamate. R-S-Glutathione + H2O <=> R-S-Cysteinylglycine + L-Glutamate (R03916, EC 2.3.2.2). Catalysed by gamma-glutamyltranspeptidase / glutathione hydrolase: ggt.
* R-S-Cysteinylglycine => S-Substituted L-cysteine + Glycine. R-S-Cysteinylglycine + H2O <=> S-Substituted L-cysteine + Glycine (R04951, EC 3.4.11.1, 3.4.11.2, 3.4.11.23, 3.4.13.-). Catalysed by leucyl aminopeptidase: FH971_15230, pepA; aminopeptidase N: pepN; dipeptidase D: FH971_15235; PepB aminopeptidase: pepB.
* Glutathione => Glutathione disulfide. 2 Glutathione + ROOH <=> Glutathione disulfide + H2O + ROH (R12578, EC 1.11.1.27). Catalysed by glutaredoxin/glutathione-dependent peroxiredoxin: FH971_00955.
* NADP+ => NADPH. Isocitrate + NADP+ <=> 2-Oxoglutarate + CO2 + NADPH + H+ (R00267, EC 1.1.1.42). Catalysed by isocitrate dehydrogenase: FH971_11325.
* NADP+ => NADPH. 6-Phospho-D-gluconate + NADP+ <=> D-Ribulose 5-phosphate + CO2 + NADPH + H+ (R01528, EC 1.1.1.44). Catalysed by 6-phosphogluconate dehydrogenase: gndA (FH971_06160).
* NADP+ => NADPH. beta-D-Glucose 6-phosphate + NADP+ <=> D-Glucono-1,5-lactone 6-phosphate + NADPH + H+ (R02736, EC 1.1.1.363, 1.1.1.49). Catalysed by glucose-6-phosphate 1-dehydrogenase: zwf (FH971_10505).
* L-Ornithine => Putrescine. L-Ornithine <=> Putrescine + CO2 (R00670, EC 4.1.1.17). Catalysed by ornithine decarboxylase: FH971_17645.
* Putrescine => Spermidine. S-Adenosylmethioninamine + Putrescine <=> 5'-Methylthioadenosine + Spermidine (R01920, EC 2.5.1.16). Catalysed by spermidine synthase: FH971_10045, FH971_16950.
* Cadaverine => Aminopropylcadaverine. S-Adenosylmethioninamine + Cadaverine <=> 5'-Methylthioadenosine + Aminopropylcadaverine (R08359, EC 2.5.1.16). Catalysed by spermidine synthase: FH971_10045, FH971_16950.

The pathway described above: Glutathione metabolism - Shewanella polaris
KEGG pathway spol00480
Class: Metabolism > Metabolism of other amino acids

## Modules complete in this genome
* Glutathione biosynthesis, glutamate => glutathione (M00118)
